Translation factors in Streptomyces coelicolor A3 2 CFB NBC 0001

Genome GCF_008931305.1 (Actinomycetota); 11 of 21 orthologous groups present.

- TufA, Translation elongation factor EF-Tu, a GTPase (COG0050): FQ762_RS06655 (WP_003977508.1, 392 aa), FQ762_RS24140 (WP_011029795.1, 397 aa)
- Pth, Peptidyl-tRNA hydrolase (COG0193; EC 3.1.1.29): FQ762_RS16085 (WP_003975689.1, 200 aa)
  an N-acyl-L-alpha-aminoacyl-tRNA + H2O = an N-acyl-L-amino acid + a tRNA + H(+)
- PrfA, Protein chain release factor RF1 (COG0216): FQ762_RS27715 (WP_003973637.1, 358 aa)
- Efp, Translation elongation factor P (EF-P)/translation initiation factor 5A (eIF-5A) (COG0231): FQ762_RS07535 (WP_003977335.1, 188 aa)
- Tsf, Translation elongation factor EF-Ts (COG0264): FQ762_RS29100 (WP_003973385.1, 278 aa)
- InfC, Translation initiation factor IF-3 (COG0290): FQ762_RS08125 (WP_011027874.1, 217 aa)
- InfA, Translation initiation factor IF-1 (COG0361): FQ762_RS24460 (WP_003948620.1, 73 aa)
- FusA, Translation elongation factor EF-G, a GTPase (COG0480): FQ762_RS03890 (WP_011027352.1, 635 aa), FQ762_RS07720 (WP_003977299.1, 732 aa), FQ762_RS24135 (WP_003974302.1, 708 aa), FQ762_RS34030 (WP_011031026.1, 686 aa)
- InfB, Translation initiation factor IF-2, a GTPase (COG0532): FQ762_RS29510 (WP_011030402.1, 1033 aa)
- PrfB, Protein chain release factor PrfB (COG1186): FQ762_RS15255 (WP_003975840.1, 368 aa), FQ762_RS22145 (WP_003974697.1, 145 aa)
- eRF1, Peptide chain release factor 1 (eRF1) (COG1503): FQ762_RS33645 (WP_011030976.1, 373 aa), FQ762_RS37455 (WP_003971889.1, 364 aa)
Not found in this genome: SUI1 (COG0023), SUI2 (COG1093), GCD2 (COG1184), GCD7 (COG1601), TIF6 (COG1976), EFB1 (COG2092), SelB (COG3276), PrfC (COG4108), TEF1 (COG5256), GCD11 (COG5257)
